Phospholipid metabolism in Labeo rohita

Class: Lipid metabolism. Proteins placed by automatic annotation (unreviewed entries).

Member: phosphatidate phosphatase (EC 3.1.3.4); diacylglycerol diphosphate phosphatase (EC 3.6.1.75); 2-lysophosphatidate phosphatase (EC 3.1.3.106). Genes: ROHU_027830 (A0A498M932)
  a 1,2-diacyl-sn-glycero-3-phosphate + H2O = a 1,2-diacyl-sn-glycerol + phosphate [RHEA:27429]
  1,2-dihexadecanoyl-sn-glycero-3-phosphate + H2O = 1,2-dihexadecanoyl-sn-glycerol + phosphate [RHEA:43236]
  N-(octanoyl)-sphing-4-enine-1-phosphate + H2O = N-octanoylsphing-4-enine + phosphate [RHEA:62040]
  a monoacyl-sn-glycero-3-phosphate + H2O = a monoacylglycerol + phosphate [RHEA:46736]
  1,2-di-(9Z-octadecenoyl)-sn-glycero-3-phosphate + H2O = 1,2-di-(9Z-octadecenoyl)-sn-glycerol + phosphate [RHEA:43244]
  N-(9Z-octadecenoyl)-ethanolamine phosphate + H2O = N-(9Z-octadecenoyl) ethanolamine + phosphate [RHEA:62160]
  sphing-4-enine 1-phosphate + H2O = sphing-4-enine + phosphate [RHEA:27518]
  an N-acylsphing-4-enine 1-phosphate + H2O = an N-acylsphing-4-enine + phosphate [RHEA:33743]
  (9Z)-octadecenoyl-sn-glycero-3-phosphate + H2O = (9Z-octadecenoyl)-glycerol + phosphate [RHEA:50884]
  1-(9Z-octadecenoyl)-sn-glycero-3-phosphate + H2O = 1-(9Z-octadecenoyl)-sn-glycerol + phosphate [RHEA:39835]
  a 1,2-diacyl-sn-glycerol 3-diphosphate + H2O = a 1,2-diacyl-sn-glycero-3-phosphate + phosphate + H(+) [RHEA:27449]
  a 1-acyl-sn-glycero-3-phosphate + H2O = a 1-acyl-sn-glycerol + phosphate [RHEA:33155]
  1-hexadecanoyl-2-(9Z-octadecenoyl)-sn-glycero-3-phosphate + H2O = 1-hexadecanoyl-2-(9Z-octadecenoyl)-sn-glycerol + phosphate [RHEA:41255]
Other members. Genes: ROHU_027920 (A0A498M4H6), ROHU_008016 (A0A498M9A0), ROHU_025139 (A0A498MJB4), ROHU_036569 (A0A498N7X3), ROHU_019235 (A0A498NA68)
